LPS lipid A biosynthesis in Streptomyces antioxidans

Class: Bacterial outer membrane biogenesis. Proteins placed by automatic annotation (unreviewed entries).

Member: glucosamine-1-phosphate N-acetyltransferase (EC 2.3.1.157); UDP-N-acetylglucosamine diphosphorylase (EC 2.7.7.23). Genes: glmU (VT50_0231745, A0A1V4CX31)
  alpha-D-glucosamine 1-phosphate + acetyl-CoA = N-acetyl-alpha-D-glucosamine 1-phosphate + CoA + H(+) [RHEA:13725]
  N-acetyl-alpha-D-glucosamine 1-phosphate + UTP + H(+) = UDP-N-acetyl-alpha-D-glucosamine + diphosphate [RHEA:13509]
